NAD(+) biosynthesis in Macrococcus lamae

Class: Cofactor biosynthesis. Proteins placed by automatic annotation (unreviewed entries).

Sub-pathway: nicotinate D-ribonucleotide from nicotinate
Step 1 of 1: nicotinate phosphoribosyltransferase (EC 6.3.4.21). Genes: ERX29_04495 (A0A4V3BF86)
  5-phospho-alpha-D-ribose 1-diphosphate + nicotinate + ATP + H2O = nicotinate beta-D-ribonucleotide + ADP + phosphate + diphosphate [RHEA:36163]

Sub-pathway: deamido-NAD(+) from nicotinate D-ribonucleotide
Step 1 of 1: nicotinate-nucleotide adenylyltransferase (EC 2.7.7.18). Genes: nadD (ERX29_00335, A0A4R6BXJ0)
  nicotinate beta-D-ribonucleotide + ATP + H(+) = deamido-NAD(+) + diphosphate [RHEA:22860]

Sub-pathway: NAD(+) from deamido-NAD(+) (ammonia route)
Step 1 of 1: NAD(+) synthase (EC 6.3.1.5). Genes: nadE (ERX29_04490, A0A4R6BUZ9)
  deamido-NAD(+) + NH4(+) + ATP = AMP + diphosphate + NAD(+) + H(+) [RHEA:21188]

Sub-pathway: quinolinate from L-kynurenine
Step 2 of 3: kynureninase (EC 3.7.1.3). Genes: kynU (ERX29_01690, A0A4V3BF57)
  3-hydroxy-L-kynurenine + H2O = 3-hydroxyanthranilate + L-alanine + H(+) [RHEA:25143]
  L-kynurenine + H2O = anthranilate + L-alanine + H(+) [RHEA:16813]
